A KEGG organism pathway
Organism: Cryptococcus gattii (Eukaryotes > Fungi > Basidiomycetes > Tremellomycetes)
The steps and any description are KEGG's general ones. This genome's genes are matched to them by orthology.

[Genes]
  CGB_E3570C: hypothetical protein [K03217]
  CGB_E4680W: signal recognition particle 54 kDa protein [K03106; EC 3.6.5.4]
  sec61p-like protein (CGB_H0440C): Ssh1p [K10956]
  CGB_N1200W: hypothetical protein [K09481]
  CGB_B0610W: hypothetical protein [K07342]
  CGB_H0540C: endoplasmic reticulum receptor [K12275]
  CGB_C8040C: hypothetical protein [K09540]
  CGB_N2420C: kar2 karyogamy protein [K09490; EC 5.6.1.10]
  CGB_F4250W: hypothetical protein [K03109]
  CGB_D0550C: hypothetical protein [K03104]
  CGB_B5450C: hypothetical protein [K03108]
  CGB_J1170W: hypothetical protein [K03107]
  CGB_I3150W: signal recognition particle protein [K03105]
  CGB_C4500C: signal recognition particle binding protein [K13431]
  CGB_B8040W: hypothetical protein [K12272]
  CGB_K1190W: hypothetical protein [K01551; EC 7.3.2.7, 7.3.-.-]
  CGB_A7310W: cytoplasm protein [K23387]
  CGB_L2580C: hypothetical protein [K23388]
  CGB_B3210W: cytoplasm protein [K16365]
  CGB_G5270C: coiled-coil protein [K22384]
  CGB_I1710W: hypothetical protein [K22386]
  CGB_A0500W: hypothetical protein [K27164]
  CGB_C5700C: inorganic phosphate transporter pho88 [K27165]
  CGB_N2430W: signal peptidase [K12948; EC 3.4.-.-]
  CGB_D9330W: hypothetical protein [K13280; EC 3.4.21.89]
  CGB_C7190C: signal peptidase I [K09647; EC 3.4.21.-]
  CGB_A1850W: peptidase [K09648; EC 3.4.21.-]

Name of this pathway: Protein export - Cryptococcus gattii
KEGG pathway cgi03060
Class: Genetic Information Processing > Folding, sorting and degradation
